Lipoprotein biosynthesis (N-acyl transfer) in Methylophilus rhizosphaerae

Class: Protein modification. Proteins placed by automatic annotation (unreviewed entries).

Member: apolipoprotein N-acyltransferase (EC 2.3.1.269). Genes: lnt (SAMN05192566_1766, A0A1G9D3D1)
  N-terminal S-1,2-diacyl-sn-glyceryl-L-cysteinyl-[lipoprotein] + a glycerophospholipid = N-acyl-S-1,2-diacyl-sn-glyceryl-L-cysteinyl-[lipoprotein] + a 2-acyl-sn-glycero-3-phospholipid + H(+) [RHEA:48228]
